Lysine degradation in Photobacterium phosphoreum
Subsystem of Photobacterium_phosphoreum_S17_bc13_testmultiplegenomes (TheMEMOLab/SalmonMicrobialGenomeAtlas_SMGA), a genome-scale metabolic model of Photobacterium phosphoreum. It holds 4 reactions and 3 genes.
The model file names no subsystems; reactions are grouped by the subsystem or pathway that their identifiers have in BiGG, VMH, KEGG or MetaCyc, so a group may be only a fragment of its pathway.

reaction | equation | compartment | EC | gene rule | PMID
R_rxn00321: L Lysine 2 3 aminomutase | L-Lysine <=> (3S)-3,6-Diaminohexanoate | cytosol | 5.4.3.2 | Photobacterium_phosphoreum_S17_bc13__testmultiplegenomes.RAST.CDS.2228 | -
R_rxn00322: L lysine carboxy lyase cadaverine forming | H+ + L-Lysine => CO2 + 1,5-Diaminopentane | cytosol | 4.1.1.18 | Photobacterium_phosphoreum_S17_bc13__testmultiplegenomes.RAST.CDS.2444 | -
R_rxn00868: Butanoyl CoA acceptor 2 3 oxidoreductase | H+ + Nicotinamide adenine dinucleotide - reduced + Crotonoyl-CoA => Nicotinamide adenine dinucleotide + Butanoyl-CoA | cytosol | 1.3.1.44, 1.3.8.1 | Photobacterium_phosphoreum_S17_bc13__testmultiplegenomes.RAST.CDS.29 | -
R_rxn02916: R04175 | 6-Amino-2-oxohexanoate => H2O + H+ + Delta1-Piperideine-2-carboxylate | cytosol | - | unknown gene | -

Genes: Photobacterium_phosphoreum_S17_bc13__testmultiplegenomes.RAST.CDS.2228, Photobacterium_phosphoreum_S17_bc13__testmultiplegenomes.RAST.CDS.2444, Photobacterium_phosphoreum_S17_bc13__testmultiplegenomes.RAST.CDS.29